# Protein biosynthesis > ribosome biogenesis > ribosome assembly > ribosomal protein arginine N-methyltransferase (PRMT3)

Organism: Carica papaya
Source: MapMan bin assignment (PLAZA 5.0)

Genes assigned to this bin (1):
- Cpa.g.sc169.35

Identifier: 17.1.4.1
Parent bin: Protein biosynthesis > ribosome biogenesis > ribosome assembly
